A KEGG organism pathway
Organism: Planctellipticum variicoloris (Prokaryotes > Bacteria > Planctomycetota > Planctellipticum)
Genes are placed on KEGG's reference pathway by orthology. The organism may not use every step.

[Reactions]
* D-Glucose 1-phosphate => dTDP-glucose. dTTP + D-Glucose 1-phosphate <=> Diphosphate + dTDP-glucose (R02328, EC 2.7.7.24). Catalysed by glucose-1-phosphate thymidylyltransferase: rfbA (SH412_002544).
* dTDP-glucose => dTDP-4-oxo-6-deoxy-D-glucose. dTDP-glucose <=> dTDP-4-oxo-6-deoxy-D-glucose + H2O (R06513, EC 4.2.1.46). Catalysed by dTDP-glucose 4,6-dehydratase: rfbB (SH412_002545).

This pathway is Acarbose and validamycin biosynthesis - Planctellipticum variicoloris.
KEGG pathway pvar00525
Class: Metabolism > Biosynthesis of other secondary metabolites
